Organism: Chlamydomonas reinhardtii
Source: MapMan bin assignment (PLAZA 5.0)

Genes assigned to this bin (1):
- CHLRE_05g237400v5 (uncharacterized protein)

MapMan bin: Amino acid metabolism > biosynthesis > aspartate family > aspartate-derived amino acids > lysine > diaminopimelate epimerase
Identifier: 4.1.2.2.3.4
Parent bin: Amino acid metabolism > biosynthesis > aspartate family > aspartate-derived amino acids > lysine
